MapMan bin: External stimuli response > virus > tobamovirus multiplication > replication host factor (TOM2B)
Species: Brassica rapa
Database: MapMan bin assignment (PLAZA 5.0)
Identifier: 26.11.2.3
Parent bin: External stimuli response > virus > tobamovirus multiplication

Genes assigned to this bin (1):
- BraA09t38929Z
